NAD biosynthesis in Leptogranulimonas caecicola TOC12

Genome GCF_023168405.1 (Actinomycetota); 6 of 9 orthologous groups present.

- NadB, Aspartate oxidase (COG0029; EC 1.4.3.16): OR601_RS01855 (WP_136012295.1, 87 aa), OR601_RS01860 (WP_136012296.1, 292 aa)
- NadC, Nicotinate-nucleotide pyrophosphorylase (COG0157; EC 2.4.2.19): OR601_RS01860 (WP_136012296.1, 292 aa)
- PncB, Nicotinate phosphoribosyltransferase (COG1488; EC 6.3.4.21): OR601_RS06120 (WP_265591366.1, 498 aa)
- NadD, Nicotinate mononucleotide adenylyltransferase (COG1057; EC 2.7.7.18): OR601_RS05170 (WP_265591243.1, 282 aa)
- NadE, NAD+ synthase (COG0171; EC 6.3.1.5): OR601_RS06715 (WP_265591458.1, 581 aa), OR601_RS07955 (WP_265591643.1, 657 aa)
- PncC, Nicotinamide mononucleotide deamidase (COG1546; EC 3.5.1.42): OR601_RS04805 (WP_265591198.1, 191 aa)
Not found in this genome: NadA (COG0379), NadR (COG1056), NadR3 (COG3172)
